AMP biosynthesis via salvage pathway in Acinetobacter qingfengensis

Class: Purine metabolism. Proteins placed by automatic annotation (unreviewed entries).

Sub-pathway: AMP from ADP
Step 1 of 1: adenylate kinase (EC 2.7.4.3). Genes: adk (BJI46_08840, A0A1E7RDU5)
  AMP + ATP = 2 ADP [RHEA:12973]
